D-gluconate degradation in Paraphoma chrysanthemicola

Class: Carbohydrate acid metabolism. Proteins placed by automatic annotation (unreviewed entries).

Member: gluconokinase (EC 2.7.1.12). Genes: FB567DRAFT_129023 (A0A8K0R034), FB567DRAFT_512772 (A0A8K0RLG2)
  D-gluconate + ATP = 6-phospho-D-gluconate + ADP + H(+) [RHEA:19433]
